Pathway: Pinene, camphor and geraniol degradation - Acinetobacter seifertii
KEGG pathway asei00907
Organism: Acinetobacter seifertii (Prokaryotes > Bacteria > other Gammaproteobacteria > Acinetobacter)
Derived from the reference map by orthology, which does not show that the pathway is active here.
Class: Metabolism > Metabolism of terpenoids and polyketides

[Reactions]
- Geraniol => Geranial. Geraniol + NADP+ <=> Geranial + NADPH + H+ (R03581, EC 1.1.1.183). Catalysed by alcohol/geraniol dehydrogenase (NADP+): I8T81_00230.
- Geranoyl-CoA => 3-(4-Methylpent-3-en-1-yl)pent-2-enedioyl-CoA. ATP + Geranoyl-CoA + HCO3- <=> ADP + Orthophosphate + 3-(4-Methylpent-3-en-1-yl)pent-2-enedioyl-CoA (R03494, EC 6.4.1.5). Catalysed by geranyl-CoA carboxylase alpha subunit: I8T81_02660; geranyl-CoA carboxylase beta subunit: I8T81_02645.
- 3-(4-Methylpent-3-en-1-yl)pent-2-enedioyl-CoA => 3-Hydroxy-3-(4-methylpent-3-en-1-yl)glutaryl-CoA. 3-Hydroxy-3-(4-methylpent-3-en-1-yl)glutaryl-CoA <=> 3-(4-Methylpent-3-en-1-yl)pent-2-enedioyl-CoA + H2O (R03493, EC 4.2.1.57). Catalysed by isohexenylglutaconyl-CoA hydratase: I8T81_02655.
- 3-Hydroxy-3-(4-methylpent-3-en-1-yl)glutaryl-CoA => 7-Methyl-3-oxo-6-octenoyl-CoA. 3-Hydroxy-3-(4-methylpent-3-en-1-yl)glutaryl-CoA <=> 7-Methyl-3-oxo-6-octenoyl-CoA + Acetate (R08090, EC 4.1.3.4). Catalysed by hydroxymethylglutaryl-CoA lyase: I8T81_11705.
- 7-Methyl-3-oxo-6-octenoyl-CoA => 5-Methylhex-4-enoyl-CoA. 7-Methyl-3-oxo-6-octenoyl-CoA + CoA <=> 5-Methylhex-4-enoyl-CoA + Acetyl-CoA (R08091, EC 2.3.1.16). Catalysed by acetyl-CoA acyltransferase: fadA (I8T81_17220).
- (2E)-5-Methylhexa-2,4-dienoyl-CoA => 3-Hydroxy-5-methylhex-4-enoyl-CoA. (2E)-5-Methylhexa-2,4-dienoyl-CoA + H2O <=> 3-Hydroxy-5-methylhex-4-enoyl-CoA (R08093, EC 4.2.1.17). Catalysed by enoyl-CoA hydratase: I8T81_11765, I8T81_12050, I8T81_18165; 3-hydroxyacyl-CoA dehydrogenase / enoyl-CoA hydratase / 3-hydroxybutyryl-CoA epimerase: I8T81_03235; 3-hydroxyacyl-CoA dehydrogenase / enoyl-CoA hydratase / 3-hydroxybutyryl-CoA epimerase / enoyl-CoA isomerase: fadB (I8T81_17215).
- 3-Hydroxy-5-methylhex-4-enoyl-CoA => 5-Methyl-3-oxo-4-hexenoyl-CoA. 3-Hydroxy-5-methylhex-4-enoyl-CoA + NAD+ <=> 5-Methyl-3-oxo-4-hexenoyl-CoA + NADH + H+ (R08094, EC 1.1.1.35). Catalysed by 3-hydroxyacyl-CoA dehydrogenase / enoyl-CoA hydratase / 3-hydroxybutyryl-CoA epimerase: I8T81_03235; 3-hydroxyacyl-CoA dehydrogenase / enoyl-CoA hydratase / 3-hydroxybutyryl-CoA epimerase / enoyl-CoA isomerase: fadB.
- 5-Methyl-3-oxo-4-hexenoyl-CoA => 3-Methylcrotonyl-CoA. 5-Methyl-3-oxo-4-hexenoyl-CoA + CoA <=> 3-Methylcrotonyl-CoA + Acetyl-CoA (R08095, EC 2.3.1.16). Catalysed by acetyl-CoA acyltransferase: fadA.
- cis-2-Methyl-5-isopropylhexa-2,5-dienoyl-CoA => 3-Hydroxy-2,6-dimethyl-5-methylene-heptanoyl-CoA. cis-2-Methyl-5-isopropylhexa-2,5-dienoyl-CoA + H2O <=> 3-Hydroxy-2,6-dimethyl-5-methylene-heptanoyl-CoA (R06411, EC 4.2.1.17). Catalysed by enoyl-CoA hydratase: I8T81_11765, I8T81_12050, I8T81_18165; 3-hydroxyacyl-CoA dehydrogenase / enoyl-CoA hydratase / 3-hydroxybutyryl-CoA epimerase: I8T81_03235; 3-hydroxyacyl-CoA dehydrogenase / enoyl-CoA hydratase / 3-hydroxybutyryl-CoA epimerase / enoyl-CoA isomerase: fadB.
- trans-2-Methyl-5-isopropylhexa-2,5-dienoyl-CoA => 3-Hydroxy-2,6-dimethyl-5-methylene-heptanoyl-CoA. trans-2-Methyl-5-isopropylhexa-2,5-dienoyl-CoA + H2O <=> 3-Hydroxy-2,6-dimethyl-5-methylene-heptanoyl-CoA (R06412, EC 4.2.1.17). Catalysed by enoyl-CoA hydratase: I8T81_11765, I8T81_12050, I8T81_18165; 3-hydroxyacyl-CoA dehydrogenase / enoyl-CoA hydratase / 3-hydroxybutyryl-CoA epimerase: I8T81_03235; 3-hydroxyacyl-CoA dehydrogenase / enoyl-CoA hydratase / 3-hydroxybutyryl-CoA epimerase / enoyl-CoA isomerase: fadB.
- Nerol => cis-Citral. Nerol + NADP+ <=> cis-Citral + NADPH + H+ (R08083, EC 1.1.1.183). Catalysed by alcohol/geraniol dehydrogenase (NADP+): I8T81_00230.
- Links (R)-(+)-Citronellal and Citronellate. (R)-(+)-Citronellal + NAD+ + H2O <=> Citronellate + NADH + H+ (R08087, EC 1.2.1.-). Catalysed by citronellol/citronellal dehydrogenase: I8T81_02640.
- Citronellate => Citronellyl-CoA. Citronellate + CoA + ATP <=> Citronellyl-CoA + AMP + Diphosphate (R08088, EC 6.2.1.-). Catalysed by citronellyl-CoA synthetase: I8T81_16735.
- Citronellyl-CoA => Geranoyl-CoA. Citronellyl-CoA + Acceptor <=> Geranoyl-CoA + Reduced acceptor (R08089, EC 1.3.99.-). Catalysed by citronellyl-CoA dehydrogenase: I8T81_02650.
- Links (S)-(-)-Citronellal and Citronellate. (S)-(-)-Citronellal + NAD+ + H2O <=> Citronellate + NADH + H+ (R08096, EC 1.2.1.-). Catalysed by citronellol/citronellal dehydrogenase: I8T81_02640.
- Links beta-Citronellol and (R)-(+)-Citronellal. beta-Citronellol + NAD+ <=> (R)-(+)-Citronellal + NADH + H+ (R10125, EC 1.1.1.-). Catalysed by citronellol/citronellal dehydrogenase: I8T81_02640.
- Links (-)-Citronellol and (S)-(-)-Citronellal. (-)-Citronellol + NAD+ <=> (S)-(-)-Citronellal + NADH + H+ (R10126, EC 1.1.1.-). Catalysed by citronellol/citronellal dehydrogenase: I8T81_02640.
